L-homocysteine biosynthesis in Enterovirga aerilata

Class: Amino-acid biosynthesis. Proteins placed by automatic annotation (unreviewed entries).

Sub-pathway: L-homocysteine from S-adenosyl-L-homocysteine
Step 1 of 1: adenosylhomocysteinase (EC 3.13.2.1). Genes: ahcY (HJG44_02210, A0A849I578)
  S-adenosyl-L-homocysteine + H2O = L-homocysteine + adenosine [RHEA:21708]
